Organism: Actinomadura coerulea. Proteins placed by automatic annotation (unreviewed entries).

Sub-pathway: menaquinol from 1,4-dihydroxy-2-naphthoate
Step 1 of 2: 1,4-dihydroxy-2-naphthoate polyprenyltransferase (EC 2.5.1.74). Genes: menA (BKA00_000279, A0A7X0FTF3)
  an all-trans-polyprenyl diphosphate + 1,4-dihydroxy-2-naphthoate + H(+) = a 2-demethylmenaquinol + CO2 + diphosphate [RHEA:26478]
Step 2 of 2: demethylmenaquinone methyltransferase (EC 2.1.1.163). Genes: menG (BKA00_004936, A0A7X0G255)
  a 2-demethylmenaquinol + S-adenosyl-L-methionine = a menaquinol + S-adenosyl-L-homocysteine + H(+) [RHEA:42640]

Not placed at a step:
Member: o-succinylbenzoate synthase (EC 4.2.1.113). Genes: menC (BKA00_001762, A0A7X0KXY8)
  (1R,6R)-6-hydroxy-2-succinyl-cyclohexa-2,4-diene-1-carboxylate = 2-succinylbenzoate + H2O [RHEA:10196]
Member: 2-succinyl-5-enolpyruvyl-6-hydroxy-3-cyclohexene-1-carboxylic-acid synthase (EC 2.2.1.9). Genes: menD (BKA00_001763, A0A7X0KY72)
  isochorismate + 2-oxoglutarate + H(+) = 5-enolpyruvoyl-6-hydroxy-2-succinyl-cyclohex-3-ene-1-carboxylate + CO2 [RHEA:25593]
Member: 1,4-dihydroxy-2-naphthoyl-CoA synthase (EC 4.1.3.36). Genes: menB (BKA00_001761, A0A7X0KXZ1)
  2-succinylbenzoyl-CoA + H(+) = 1,4-dihydroxy-2-naphthoyl-CoA + H2O [RHEA:26562]

Pathway: menaquinone biosynthesis (quinol/quinone metabolism) in Actinomadura coerulea.
